Organism: Mesorhizobium helmanticense. Proteins placed by automatic annotation (unreviewed entries).

Sub-pathway: 2-oxobutanoate from L-threonine
Step 1 of 1: threonine ammonia-lyase (EC 4.3.1.19). Genes: ilvA (C9427_02275, A0A2T4J235)
  L-threonine = 2-oxobutanoate + NH4(+) [RHEA:22108]

Sub-pathway: 2-oxobutanoate from pyruvate
Step 1 of 3: (R)-citramalate synthase (EC 2.3.3.21). Genes: C9427_26680 (A0A2T4INU8)
  pyruvate + acetyl-CoA + H2O = (3R)-citramalate + CoA + H(+) [RHEA:19045]

Sub-pathway: L-isoleucine from 2-oxobutanoate
Step 1 of 4: acetolactate synthase (EC 2.2.1.6). Genes: C9427_17635 (A0A2T4IUJ2), C9427_17630 (A0A2T4IUR5)
  2 pyruvate + H(+) = (2S)-2-acetolactate + CO2 [RHEA:25249]
Step 2 of 4: ketol-acid reductoisomerase (NADP(+)) (EC 1.1.1.86); ketol-acid reductoisomerase [NAD(P)(+)] (EC 1.1.1.383). Genes: ilvC (C9427_17550, A0A2T4IUS8)
  (2R)-2,3-dihydroxy-3-methylbutanoate + NADP(+) = (2S)-2-acetolactate + NADPH + H(+) [RHEA:22068]
  (2R,3R)-2,3-dihydroxy-3-methylpentanoate + NADP(+) = (S)-2-ethyl-2-hydroxy-3-oxobutanoate + NADPH + H(+) [RHEA:13493]
Step 3 of 4: dihydroxy-acid dehydratase (EC 4.2.1.9). Genes: ilvD (C9427_11590, A0A2T4IX06)
  (2R)-2,3-dihydroxy-3-methylbutanoate = 3-methyl-2-oxobutanoate + H2O [RHEA:24809]
  (2R,3R)-2,3-dihydroxy-3-methylpentanoate = (S)-3-methyl-2-oxopentanoate + H2O [RHEA:27694]
Step 3 of 4: dihydroxy-acid dehydratase (EC 4.2.1.9). Genes: ilvD (C9427_05380, A0A2T4J153)
  (2R,3R)-2,3-dihydroxy-3-methylpentanoate = (S)-3-methyl-2-oxopentanoate + H2O [RHEA:27694]
  (2R)-2,3-dihydroxy-3-methylbutanoate = 3-methyl-2-oxobutanoate + H2O [RHEA:24809]
Step 4 of 4: branched-chain-amino-acid transaminase (EC 2.6.1.42). Genes: ilvE (C9427_14255, A0A2T4IW23)
  L-leucine + 2-oxoglutarate = 4-methyl-2-oxopentanoate + L-glutamate [RHEA:18321]
  L-isoleucine + 2-oxoglutarate = (S)-3-methyl-2-oxopentanoate + L-glutamate [RHEA:24801]
  L-valine + 2-oxoglutarate = 3-methyl-2-oxobutanoate + L-glutamate [RHEA:24813]
Step 4 of 4: branched-chain-amino-acid transaminase (EC 2.6.1.42). Genes: C9427_15050 (A0A2T4IVK1)
  L-valine + 2-oxoglutarate = 3-methyl-2-oxobutanoate + L-glutamate [RHEA:24813]
  L-leucine + 2-oxoglutarate = 4-methyl-2-oxopentanoate + L-glutamate [RHEA:18321]
  L-isoleucine + 2-oxoglutarate = (S)-3-methyl-2-oxopentanoate + L-glutamate [RHEA:24801]

Pathway: L-isoleucine biosynthesis (amino-acid biosynthesis) in Mesorhizobium helmanticense.
